Pyridoxal 5'-phosphate salvage in Streptomyces cahuitamycinicus

Class: Cofactor metabolism. Proteins placed by automatic annotation (unreviewed entries).

Sub-pathway: pyridoxal 5'-phosphate from pyridoxine 5'-phosphate
Step 1 of 1: pyridoxal 5'-phosphate synthase (EC 1.4.3.5). Genes: pdxH (C1J00_25165, A0A2N8TKG3)
  pyridoxine 5'-phosphate + O2 = pyridoxal 5'-phosphate + H2O2 [RHEA:15149]
  pyridoxamine 5'-phosphate + O2 + H2O = pyridoxal 5'-phosphate + H2O2 + NH4(+) [RHEA:15817]
